Pathway: Glutathione metabolism - Agaricus bisporus var. burnettii JB137-S8
KEGG pathway abp00480
Organism: Agaricus bisporus var. burnettii JB137-S8 (Eukaryotes > Fungi > Basidiomycetes > Agaricomycetes)
Derived from the reference map by orthology, which does not show that the pathway is active here.
Class: Metabolism > Metabolism of other amino acids

[Glutathione biosynthesis, glutamate => glutathione (module M00118, partly present)]
Step 1: L-Glutamate => gamma-L-Glutamyl-L-cysteine. ATP + L-Glutamate + L-Cysteine <=> ADP + Orthophosphate + gamma-L-Glutamyl-L-cysteine (R00894, EC 6.3.2.2). Catalysed by glutamate---cysteine ligase catalytic subunit: AGABI1DRAFT_71066 (AGABI1DRAFT71066).
Step 2: gamma-L-Glutamyl-L-cysteine => Glutathione. ATP + gamma-L-Glutamyl-L-cysteine + Glycine <=> ADP + Orthophosphate + Glutathione (R00497, EC 6.3.2.3). Catalysed by glutathione synthase: AGABI1DRAFT_59176 (AGABI1DRAFT59176).

[Further reactions]
* 5-Oxoproline => L-Glutamate. ATP + 5-Oxoproline + 2 H2O <=> ADP + Orthophosphate + L-Glutamate (R00251, EC 3.5.2.9). Catalysed by 5-oxoprolinase (ATP-hydrolysing): AGABI1DRAFT_78768 (AGABI1DRAFT78768).
* NADPH + Glutathione disulfide => NADP+ + Glutathione. 2 Glutathione + NADP+ <=> Glutathione disulfide + NADPH + H+ (R00115, EC 1.8.1.7). Catalysed by glutathione reductase (NADPH): AGABI1DRAFT_125563 (AGABI1DRAFT125563).
* Glutathione => Cys-Gly + L-Glutamate. Glutathione + H2O <=> Cys-Gly + L-Glutamate (R00494, EC 3.4.19.13). Catalysed by gamma-glutamyltranspeptidase / glutathione hydrolase: AGABI1DRAFT_81346 (AGABI1DRAFT81346); gamma-glutamyltranspeptidase / glutathione hydrolase / leukotriene-C4 hydrolase: AGABI1DRAFT_71574 (AGABI1DRAFT71574).
* Cys-Gly => Glycine + L-Cysteine. Cys-Gly + H2O <=> L-Cysteine + Glycine (R00899, EC 3.4.11.1, 3.4.13.-). Catalysed by cytosol aminopeptidase: AGABI1DRAFT_82052 (AGABI1DRAFT82052), AGABI1DRAFT_98139 (AGABI1DRAFT98139); Cys-Gly metallodipeptidase DUG1: AGABI1DRAFT_85992 (AGABI1DRAFT85992).
* Glutathione + L-Amino acid => (5-L-Glutamyl)-L-amino acid + Cys-Gly. Glutathione + L-Amino acid <=> Cys-Gly + (5-L-Glutamyl)-L-amino acid (R01262, EC 2.3.2.2). Catalysed by gamma-glutamyltranspeptidase / glutathione hydrolase: AGABI1DRAFT_81346; gamma-glutamyltranspeptidase / glutathione hydrolase / leukotriene-C4 hydrolase: AGABI1DRAFT_71574.
* RX + Glutathione => R-S-Glutathione. RX + Glutathione <=> Halide + R-S-Glutathione (R03522, EC 2.5.1.18). Catalysed by glutathione S-transferase: AGABI1DRAFT_106182 (AGABI1DRAFT106182), AGABI1DRAFT_107105 (AGABI1DRAFT107105), AGABI1DRAFT_112852 (AGABI1DRAFT112852), AGABI1DRAFT_113538 (AGABI1DRAFT113538), AGABI1DRAFT_113711 (AGABI1DRAFT113711), AGABI1DRAFT_116167 (AGABI1DRAFT116167), AGABI1DRAFT_116761 (AGABI1DRAFT116761), AGABI1DRAFT_116796 (AGABI1DRAFT116796), AGABI1DRAFT_116819 (AGABI1DRAFT116819), AGABI1DRAFT_123628 (AGABI1DRAFT123628), AGABI1DRAFT_126600 (AGABI1DRAFT126600), AGABI1DRAFT_129504 (AGABI1DRAFT129504), AGABI1DRAFT_40420 (AGABI1DRAFT40420), AGABI1DRAFT_60571 (AGABI1DRAFT60571), AGABI1DRAFT_63101 (AGABI1DRAFT63101), AGABI1DRAFT_81868 (AGABI1DRAFT81868), AGABI1DRAFT_84806 (AGABI1DRAFT84806), AGABI1DRAFT_84809 (AGABI1DRAFT84809), AGABI1DRAFT_88324 (AGABI1DRAFT88324); glutathione dehydrogenase/transferase: AGABI1DRAFT_86711 (AGABI1DRAFT86711).
* R-S-Glutathione => R-S-Cysteinylglycine + L-Glutamate. R-S-Glutathione + H2O <=> R-S-Cysteinylglycine + L-Glutamate (R03916, EC 2.3.2.2). Catalysed by gamma-glutamyltranspeptidase / glutathione hydrolase: AGABI1DRAFT_81346; gamma-glutamyltranspeptidase / glutathione hydrolase / leukotriene-C4 hydrolase: AGABI1DRAFT_71574.
* R-S-Cysteinylglycine => S-Substituted L-cysteine + Glycine. R-S-Cysteinylglycine + H2O <=> S-Substituted L-cysteine + Glycine (R04951, EC 3.4.11.1, 3.4.13.-). Catalysed by cytosol aminopeptidase: AGABI1DRAFT_82052, AGABI1DRAFT_98139; Cys-Gly metallodipeptidase DUG1: AGABI1DRAFT_85992.
* Glutathione <=> Cys-Gly + 5-Oxoproline (R11861, EC 4.3.2.7). Catalysed by glutathione-specific gamma-glutamylcyclotransferase: AGABI1DRAFT_80209 (AGABI1DRAFT80209).
* Tryparedoxin => Tryparedoxin disulfide. 2'-Deoxyribonucleoside diphosphate + Tryparedoxin disulfide + H2O <=> Ribonucleoside diphosphate + Tryparedoxin (R08363, EC 1.17.4.1). Catalysed by ribonucleoside-diphosphate reductase subunit M1: AGABI1DRAFT_58613 (AGABI1DRAFT58613); ribonucleoside-diphosphate reductase subunit M2: AGABI1DRAFT_113579 (AGABI1DRAFT113579), AGABI1DRAFT_39266 (AGABI1DRAFT39266).
* Trypanothione => Trypanothione disulfide. 2'-Deoxyribonucleoside diphosphate + Trypanothione disulfide + H2O <=> Ribonucleoside diphosphate + Trypanothione (R08364, EC 1.17.4.1). Catalysed by ribonucleoside-diphosphate reductase subunit M1: AGABI1DRAFT_58613; ribonucleoside-diphosphate reductase subunit M2: AGABI1DRAFT_113579, AGABI1DRAFT_39266.
* NADP+ => NADPH. Isocitrate + NADP+ <=> 2-Oxoglutarate + CO2 + NADPH + H+ (R00267, EC 1.1.1.42). Catalysed by isocitrate dehydrogenase: AGABI1DRAFT_86060 (AGABI1DRAFT86060).
* NADP+ => NADPH. 6-Phospho-D-gluconate + NADP+ <=> D-Ribulose 5-phosphate + CO2 + NADPH + H+ (R01528, EC 1.1.1.44). Catalysed by 6-phosphogluconate dehydrogenase: AGABI1DRAFT_110335 (AGABI1DRAFT110335).
* NADP+ => NADPH. beta-D-Glucose 6-phosphate + NADP+ <=> D-Glucono-1,5-lactone 6-phosphate + NADPH + H+ (R02736, EC 1.1.1.363, 1.1.1.49). Catalysed by glucose-6-phosphate 1-dehydrogenase: AGABI1DRAFT_113271 (AGABI1DRAFT113271).
* L-Ornithine => Putrescine. L-Ornithine <=> Putrescine + CO2 (R00670, EC 4.1.1.17). Catalysed by ornithine decarboxylase: AGABI1DRAFT_110011 (AGABI1DRAFT110011).
* Putrescine => Spermidine. S-Adenosylmethioninamine + Putrescine <=> 5'-Methylthioadenosine + Spermidine (R01920, EC 2.5.1.16). Catalysed by spermidine synthase / saccharopine dehydrogenase (NADP+, L-glutamate-forming): AGABI1DRAFT_64147 (AGABI1DRAFT64147).
* Cadaverine => Aminopropylcadaverine. S-Adenosylmethioninamine + Cadaverine <=> 5'-Methylthioadenosine + Aminopropylcadaverine (R08359, EC 2.5.1.16). Catalysed by spermidine synthase / saccharopine dehydrogenase (NADP+, L-glutamate-forming): AGABI1DRAFT_64147.
